Target: Tgm1
Organism: Rattus norvegicus (translated from human by orthology)
Evidence: text mining, prediction, high-throughput screens or automatic expansion of pathway diagrams; not curated as such by hand
Identifier: A0A8I5ZX14

Text-mined or predicted regulation:
1. Sp1 (Transcription factor Sp1) induces transcription of Tgm1 [ExTRI; PMID 10886517, 21248772]
2. Jun (Transcription factor Jun) induces transcription of Tgm1 [ExTRI, TFactS, TRRD, DoRothEA confidence D; PMID 21966511]
3. Nr3c1 induces transcription of Tgm1 [GEREDB; PMID 1356818]
4. Smad7 induces transcription of Tgm1 [ExTRI; PMID 11180003]
5. Tp53 (Cellular tumor antigen p53) represses transcription of Tgm1 [GEREDB, RegNetwork, TRED, DoRothEA confidence D; PMID 7686043]
6. Transcription factors without a cited paper, each regulates transcription of Tgm1: A0A0G2JSI8, A0A8I6A7Z0, Rara [RegNetwork, TRED, DoRothEA confidence D]; A0A0G2JXN7, A6JIQ4, Batf, Bcl11a, Ebf1, Ep300, Jund, Mef2a, Mef2c, Pax5, Rxra, Spi1, Usf2, Znf143 [ENCODE-distal]; A6KCU0 [ARACNe-GTEx, RegNetwork, TRED, DoRothEA confidence D]; Egr1 [ENCODE-distal, PAZAR, DoRothEA confidence D]; Hhex [ReMap, DoRothEA confidence D]; Hnf4a, Tfap2c [PAZAR, DoRothEA confidence D]; Tcf12 [ENCODE-distal, ENCODE-proximal]